Myo-inositol biosynthesis in Mola mola

Class: Polyol metabolism. Proteins placed by automatic annotation (unreviewed entries).

Sub-pathway: myo-inositol from D-glucose 6-phosphate
Step 1 of 2: inositol-3-phosphate synthase (EC 5.5.1.4). Genes: ENSMMOG00000008764.1 (A0A3Q4B1Y7)
  D-glucose 6-phosphate = 1D-myo-inositol 3-phosphate [RHEA:10716]
Step 2 of 2: inositol-phosphate phosphatase (EC 3.1.3.25). Genes: ENSMMOG00000020603.1 (A0A3Q3X880), ENSMMOG00000004557.1 (A0A3Q4AN81)
  a myo-inositol phosphate + H2O = myo-inositol + phosphate [RHEA:24056]
Step 2 of 2: inositol-phosphate phosphatase (EC 3.1.3.25); D-galactose 1-phosphate phosphatase (EC 3.1.3.94). Genes: ENSMMOG00000020609.1 (A0A3Q3X896)
  a myo-inositol phosphate + H2O = myo-inositol + phosphate [RHEA:24056]
  alpha-D-glucose 1-phosphate + H2O = D-glucose + phosphate [RHEA:19933]
  adenosine 2'-phosphate + H2O = adenosine + phosphate [RHEA:37343]
  1D-myo-inositol 2-phosphate + H2O = myo-inositol + phosphate [RHEA:44152]
  1D-myo-inositol 1-phosphate + H2O = myo-inositol + phosphate [RHEA:27670]
  1D-myo-inositol 4-phosphate + H2O = myo-inositol + phosphate [RHEA:30735]
  1D-myo-inositol 6-phosphate + H2O = myo-inositol + phosphate [RHEA:44160]
  1D-myo-inositol 3-phosphate + H2O = myo-inositol + phosphate [RHEA:30739]
  alpha-D-galactose 1-phosphate + H2O = D-galactose + phosphate [RHEA:29315]
  1D-myo-inositol 5-phosphate + H2O = myo-inositol + phosphate [RHEA:44156]
  glycerol 2-phosphate + H2O = glycerol + phosphate [RHEA:13105]
  beta-D-fructose 1-phosphate + H2O = D-fructose + phosphate [RHEA:35603]
  D-glucose 6-phosphate + H2O = D-glucose + phosphate [RHEA:16689]
  scyllo-inositol 1-phosphate + H2O = scyllo-inositol + phosphate [RHEA:82131]
Step 2 of 2: inositol-phosphate phosphatase (EC 3.1.3.25); D-galactose 1-phosphate phosphatase (EC 3.1.3.94). Genes: ENSMMOG00000004553.1 (A0A3Q3W2G5)
  a myo-inositol phosphate + H2O = myo-inositol + phosphate [RHEA:24056]
  1D-myo-inositol 1-phosphate + H2O = myo-inositol + phosphate [RHEA:27670]
  adenosine 2'-phosphate + H2O = adenosine + phosphate [RHEA:37343]
  1D-myo-inositol 2-phosphate + H2O = myo-inositol + phosphate [RHEA:44152]
  alpha-D-glucose 1-phosphate + H2O = D-glucose + phosphate [RHEA:19933]
  1D-myo-inositol 6-phosphate + H2O = myo-inositol + phosphate [RHEA:44160]
  1D-myo-inositol 5-phosphate + H2O = myo-inositol + phosphate [RHEA:44156]
  alpha-D-galactose 1-phosphate + H2O = D-galactose + phosphate [RHEA:29315]
  1D-myo-inositol 4-phosphate + H2O = myo-inositol + phosphate [RHEA:30735]
  glycerol 2-phosphate + H2O = glycerol + phosphate [RHEA:13105]
  1D-myo-inositol 3-phosphate + H2O = myo-inositol + phosphate [RHEA:30739]
  beta-D-fructose 1-phosphate + H2O = D-fructose + phosphate [RHEA:35603]
  D-glucose 6-phosphate + H2O = D-glucose + phosphate [RHEA:16689]
  scyllo-inositol 1-phosphate + H2O = scyllo-inositol + phosphate [RHEA:82131]
Step 2 of 2: inositol-phosphate phosphatase (EC 3.1.3.25); D-galactose 1-phosphate phosphatase (EC 3.1.3.94). Genes: ENSMMOG00000020609.1 (A0A3Q3XQ53)
  a myo-inositol phosphate + H2O = myo-inositol + phosphate [RHEA:24056]
  alpha-D-galactose 1-phosphate + H2O = D-galactose + phosphate [RHEA:29315]
  1D-myo-inositol 5-phosphate + H2O = myo-inositol + phosphate [RHEA:44156]
  1D-myo-inositol 3-phosphate + H2O = myo-inositol + phosphate [RHEA:30739]
  1D-myo-inositol 1-phosphate + H2O = myo-inositol + phosphate [RHEA:27670]
  adenosine 2'-phosphate + H2O = adenosine + phosphate [RHEA:37343]
  1D-myo-inositol 2-phosphate + H2O = myo-inositol + phosphate [RHEA:44152]
  1D-myo-inositol 4-phosphate + H2O = myo-inositol + phosphate [RHEA:30735]
  1D-myo-inositol 6-phosphate + H2O = myo-inositol + phosphate [RHEA:44160]
  alpha-D-glucose 1-phosphate + H2O = D-glucose + phosphate [RHEA:19933]
  glycerol 2-phosphate + H2O = glycerol + phosphate [RHEA:13105]
  scyllo-inositol 1-phosphate + H2O = scyllo-inositol + phosphate [RHEA:82131]
  D-glucose 6-phosphate + H2O = D-glucose + phosphate [RHEA:16689]
  beta-D-fructose 1-phosphate + H2O = D-fructose + phosphate [RHEA:35603]
Step 2 of 2: inositol-phosphate phosphatase (EC 3.1.3.25); D-galactose 1-phosphate phosphatase (EC 3.1.3.94). Genes: ENSMMOG00000020609.1 (A0A3Q3X8A2)
  a myo-inositol phosphate + H2O = myo-inositol + phosphate [RHEA:24056]
  1D-myo-inositol 4-phosphate + H2O = myo-inositol + phosphate [RHEA:30735]
  glycerol 2-phosphate + H2O = glycerol + phosphate [RHEA:13105]
  1D-myo-inositol 1-phosphate + H2O = myo-inositol + phosphate [RHEA:27670]
  1D-myo-inositol 6-phosphate + H2O = myo-inositol + phosphate [RHEA:44160]
  adenosine 2'-phosphate + H2O = adenosine + phosphate [RHEA:37343]
  1D-myo-inositol 5-phosphate + H2O = myo-inositol + phosphate [RHEA:44156]
  1D-myo-inositol 3-phosphate + H2O = myo-inositol + phosphate [RHEA:30739]
  alpha-D-glucose 1-phosphate + H2O = D-glucose + phosphate [RHEA:19933]
  1D-myo-inositol 2-phosphate + H2O = myo-inositol + phosphate [RHEA:44152]
  alpha-D-galactose 1-phosphate + H2O = D-galactose + phosphate [RHEA:29315]
  scyllo-inositol 1-phosphate + H2O = scyllo-inositol + phosphate [RHEA:82131]
  beta-D-fructose 1-phosphate + H2O = D-fructose + phosphate [RHEA:35603]
  D-glucose 6-phosphate + H2O = D-glucose + phosphate [RHEA:16689]
Step 2 of 2: inositol-phosphate phosphatase (EC 3.1.3.25); D-galactose 1-phosphate phosphatase (EC 3.1.3.94). Genes: ENSMMOG00000020609.1 (A0A3Q3XK60)
  a myo-inositol phosphate + H2O = myo-inositol + phosphate [RHEA:24056]
  1D-myo-inositol 3-phosphate + H2O = myo-inositol + phosphate [RHEA:30739]
  1D-myo-inositol 1-phosphate + H2O = myo-inositol + phosphate [RHEA:27670]
  alpha-D-galactose 1-phosphate + H2O = D-galactose + phosphate [RHEA:29315]
  1D-myo-inositol 5-phosphate + H2O = myo-inositol + phosphate [RHEA:44156]
  glycerol 2-phosphate + H2O = glycerol + phosphate [RHEA:13105]
  1D-myo-inositol 4-phosphate + H2O = myo-inositol + phosphate [RHEA:30735]
  alpha-D-glucose 1-phosphate + H2O = D-glucose + phosphate [RHEA:19933]
  1D-myo-inositol 6-phosphate + H2O = myo-inositol + phosphate [RHEA:44160]
  1D-myo-inositol 2-phosphate + H2O = myo-inositol + phosphate [RHEA:44152]
  adenosine 2'-phosphate + H2O = adenosine + phosphate [RHEA:37343]
  scyllo-inositol 1-phosphate + H2O = scyllo-inositol + phosphate [RHEA:82131]
  D-glucose 6-phosphate + H2O = D-glucose + phosphate [RHEA:16689]
  beta-D-fructose 1-phosphate + H2O = D-fructose + phosphate [RHEA:35603]
Step 2 of 2: inositol-phosphate phosphatase (EC 3.1.3.25); D-galactose 1-phosphate phosphatase (EC 3.1.3.94). Genes: ENSMMOG00000020609.1 (A0A3Q3XF00)
  a myo-inositol phosphate + H2O = myo-inositol + phosphate [RHEA:24056]
  1D-myo-inositol 5-phosphate + H2O = myo-inositol + phosphate [RHEA:44156]
  1D-myo-inositol 6-phosphate + H2O = myo-inositol + phosphate [RHEA:44160]
  1D-myo-inositol 1-phosphate + H2O = myo-inositol + phosphate [RHEA:27670]
  1D-myo-inositol 4-phosphate + H2O = myo-inositol + phosphate [RHEA:30735]
  alpha-D-glucose 1-phosphate + H2O = D-glucose + phosphate [RHEA:19933]
  glycerol 2-phosphate + H2O = glycerol + phosphate [RHEA:13105]
  1D-myo-inositol 2-phosphate + H2O = myo-inositol + phosphate [RHEA:44152]
  alpha-D-galactose 1-phosphate + H2O = D-galactose + phosphate [RHEA:29315]
  adenosine 2'-phosphate + H2O = adenosine + phosphate [RHEA:37343]
  1D-myo-inositol 3-phosphate + H2O = myo-inositol + phosphate [RHEA:30739]
  scyllo-inositol 1-phosphate + H2O = scyllo-inositol + phosphate [RHEA:82131]
  D-glucose 6-phosphate + H2O = D-glucose + phosphate [RHEA:16689]
  beta-D-fructose 1-phosphate + H2O = D-fructose + phosphate [RHEA:35603]
